One subsystem of EMBL GEMs Rhizobium arenae MIM27, a genome-scale metabolic model of Rhizobium arenae MIM27: 7 reactions and 5 genes.
The model file names no subsystems; reactions are grouped by the subsystem or pathway that their identifiers have in BiGG, VMH, KEGG or MetaCyc, so a group may be only a fragment of its pathway.

- FADH2 + O2 + 4-Hydroxyphenylacetate => FAD + H2O + 3-4-Dihydroxyphenylacetate in the cytosol. 4 hydroxyphenylacetate 3 monooxygenase FADH2 (EC 1.14.14.9), encoded by WP_075290911.1.
- O2 + 3-4-Dihydroxyphenylacetate => H+ + 2-Hydroxy-5-carboxymethylmuconate-Semialdehyde in the cytosol. 3 4 dihydroxyphenylacetate 2 3 dioxygenase (EC 1.13.11.15), no gene assigned.
- 5-Carboxymethyl-2-hydroxymuconate => 5-Carboxy-2-oxohept-3-enedioate in the cytosol. 5 carboxymethyl 2 hydroxymuconate delta isomerase (EC 5.3.3.10), no gene assigned.
- H+ + 5-Carboxy-2-oxohept-3-enedioate => CO2 + 2-Hydroxyhepta-2-4-dienedioate in the cytosol. 5 carboxy 2 oxohept 3 enedioate decarboxylation, encoded by WP_075291805.1.
- H2O + 2-Hydroxyhepta-2-4-dienedioate => 4-Hydroxy-2-ketopimelate in the cytosol. 2hh24dd hydratase, no gene assigned.
- 4-Hydroxy-2-ketopimelate => Pyruvate + Succinic semialdehyde in the cytosol. 4h2kpi Lyase (EC 4.1.2.52), encoded by WP_075291896.1.
- H+ + NADH + O2 + 4-Hydroxyphenylacetate => H2O + NAD+ + 3-4-Dihydroxyphenylacetate in the cytosol. 4 hydroxyphenylacetate 3 monooxygenase nadh (EC 1.14.14.9), encoded by WP_075290909.1 or WP_075290911.1 or WP_083637706.1.

Genes: WP_075291896.1, WP_075290911.1, WP_075290909.1, WP_083637706.1, WP_075291805.1

Subsystem: 4 hydroxyphenylacetate catabolism